Organism: Mus musculus
Source: Rat Genome Database disease ontology annotations
Evidence codes: ISO sequence orthology

Genes annotated directly (1):
- Rsph4a (radial spoke head 4 homolog A (Chlamydomonas)): ISO from CTD; ISO from OMIM; ISO from ClinVar PMID:16199547

Disease: primary ciliary dyskinesia 11
A primary ciliary dyskinesia that is characterized by reduced exercise tolerance, chronic wet cough, recurrent respiratory infections, bronchiectasis, nasal symptoms, ear obstruction with consequent hearing problems, low weight, and short stature, and has material basis in homozygous or compound heterozygous mutation in the RSPH4A gene on chromosome 6q22.
Identifier: DOID:0110602
Synonyms: CILD11; primary ciliary dyskinesia 11, without situs inversus
Parent terms: is a primary ciliary dyskinesia
